RNA processing > RNA surveillance > exosome complex > EXO9 core complex > component RRP45
Vaccinium macrocarpon, MapMan bin assignment (PLAZA 5.0)

Identifier: 16.4.1.1.5
Parent bin: RNA processing > RNA surveillance > exosome complex > EXO9 core complex

Genes assigned to this bin (2):
- vmacro04129
- vmacro10778
